Glycine and Serine Metabolism in Sporomusa ovata DSM 2662
Subsystem of EMBL GEMs Sporomusa ovata DSM 2662, a genome-scale metabolic model of Sporomusa ovata DSM 2662. It holds 7 reactions and 9 genes.
The model file names no subsystems; reactions are grouped by the subsystem or pathway that their identifiers have in BiGG, VMH, KEGG or MetaCyc, so a group may be only a fragment of its pathway.

1. Glycerate kinase, EC 2.7.1.31
   ATP + (R)-Glycerate → D-Glycerate 2-phosphate + ADP + H+  (cytosol)
   Genes: WP_021171031.1

2. Phosphoglycerate dehydrogenase, EC 1.1.1.95
   3-Phospho-D-glycerate + NAD+ → 3-Phosphohydroxypyruvate + H+ + NADH  (cytosol)
   Genes: WP_021168557.1 or WP_021170916.1

3. Phosphoserine transaminase, EC 2.6.1.52
   3-Phosphohydroxypyruvate + L-Glutamate → 2-Oxoglutarate + O-Phospho-L-serine  (cytosol)
   Genes: WP_021167855.1

4. Phosphoserine phosphatase (L-serine), EC 3.1.3.3
   H2O + O-Phospho-L-serine → Phosphate + L-Serine  (cytosol)
   Genes: WP_021170211.1

5. Glycine hydroxymethyltransferase, reversible, EC 2.1.2.1
   L-Serine + 5,6,7,8-Tetrahydrofolate ⇌ Glycine + H2O + 5,10-Methylenetetrahydrofolate  (cytosol)
   Genes: WP_021169362.1

6. Glycine C-acetyltransferase, EC 2.3.1.37
   Acetyl-CoA + Glycine ⇌ L-2-Amino-3-oxobutanoate + CoA  (cytosol)
   Genes: WP_021167002.1

7. L-serine deaminase, EC 4.3.1.19
   L-Serine → Ammonium + Pyruvate  (cytosol)
   Genes: WP_021168173.1 or WP_021169511.1

Genes: WP_021169362.1, WP_021167002.1, WP_021171031.1, WP_021168557.1, WP_021170916.1, WP_021167855.1, WP_021170211.1, WP_021168173.1, WP_021169511.1